One subsystem of Psychrobacter_glaciei_A27_bc71__testmultiplegenomes_RAST_fbamodel_SEED_model (TheMEMOLab/SalmonMicrobialGenomeAtlas_SMGA), a genome-scale metabolic model of Psychrobacter glaciei: 6 reactions and 9 genes.
The model file names no subsystems; reactions are grouped by the subsystem or pathway that their identifiers have in BiGG, VMH, KEGG or MetaCyc, so a group may be only a fragment of its pathway.

1. isocitrate glyoxylate lyase succinate forming, EC 4.1.3.1
   Isocitrate → Succinate + Glyoxalate  (cytosol_0)
   Genes: Psychrobacter_glaciei_A27_bc71__testmultiplegenomes.RAST.CDS.2447

2. hydrogen-peroxide:hydrogen-peroxide oxidoreductase, EC 1.11.1.21, 1.11.1.6
   2 H2O + O2 → 2 H2O2  (cytosol_0)
   Genes: Psychrobacter_glaciei_A27_bc71__testmultiplegenomes.RAST.CDS.1503 or Psychrobacter_glaciei_A27_bc71__testmultiplegenomes.RAST.CDS.945

3. 10-Formyltetrahydrofolate amidohydrolase, EC 3.5.1.10
   H2O + 10-Formyltetrahydrofolate → Formate + H+ + Tetrahydrofolate  (cytosol_0)
   Genes: Psychrobacter_glaciei_A27_bc71__testmultiplegenomes.RAST.CDS.2606

4. Formate:NAD+ oxidoreductase, EC 1.17.1.9, 1.2.1.2
   NAD + Formate → NADH + CO2  (cytosol_0)
   Genes: Psychrobacter_glaciei_A27_bc71__testmultiplegenomes.RAST.CDS.2261

5. L-Glutamate:ferredoxin oxidoreductase (transaminating), EC 1.4.7.1
   2-Oxoglutarate + L-Glutamine + 2 H+ + 2 Reducedferredoxin → 2 L-Glutamate + 2 Oxidizedferredoxin  (cytosol_0)
   Genes: Psychrobacter_glaciei_A27_bc71__testmultiplegenomes.RAST.CDS.1297

6. 2-Phosphoglycolate phosphohydrolase, EC 3.1.3.18
   H2O + 2-Phosphoglycolate → Phosphate + Glycolate  (cytosol_0)
   Genes: Psychrobacter_glaciei_A27_bc71__testmultiplegenomes.RAST.CDS.114 or Psychrobacter_glaciei_A27_bc71__testmultiplegenomes.RAST.CDS.339 or Psychrobacter_glaciei_A27_bc71__testmultiplegenomes.RAST.CDS.339 or Psychrobacter_glaciei_A27_bc71__testmultiplegenomes.RAST.CDS.547

Subsystem: Glyoxylate and dicarboxylate metabolism